TAFA2
Organism: Ovis aries

Receptors in cell-cell communication lists:
1. ADGRL1: listed by ConnectomeDB2025; inferred from the human pair; PMID 37944639
2. ENSOARG00020033149: listed by ConnectomeDB2025; inferred from the human pair; PMID 36178190
3. NRXN1: listed by ConnectomeDB2025; inferred from the human pair; PMID 32706374
4. RNF167: listed by ConnectomeDB2025; inferred from the human pair; PMID 36178190